N-acetylneuraminate metabolism in Pterocles burchelli

Class: Amino-sugar metabolism. Proteins placed by automatic annotation (unreviewed entries).

Member: N-acylneuraminate cytidylyltransferase (EC 2.7.7.43). Genes: Cmas (PTEBUR_R03607, A0A7K5YAL2)
  an N-acylneuraminate + CTP = a CMP-N-acyl-beta-neuraminate + diphosphate [RHEA:11344]
